Alanine and aspartate metabolism in Enterococcus faecalis ERR2221251
Subsystem of AGORA2 Enterococcus faecalis ERR2221251, a genome-scale metabolic model of Enterococcus faecalis ERR2221251, version 2.01. It holds 5 reactions and 5 genes.

1. Alanine glyoxylate aminotransferase (irreversible), EC 2.6.1.44
   L-alanine + glyoxylate => Glycine + Pyruvate  (cytosol)
   Genes: ERR2221251.contigs.RAST.CDS.416 and ERR2221251.contigs.RAST.CDS.416

2. Alanine Racemase, EC 5.1.1.1
   L-alanine <=> D-alanine  (cytosol)
   Genes: ERR2221251.contigs.RAST.CDS.1205

3. D-alanine--D-alanine ligase (EC 6.3.2.4)
   2 D-alanine + ATP => ADP + D-Alanyl-D-alanine + H+ + phosphate  (cytosol)

4. L-Asparagine Amidohydrolase / Cyanoamino Acid Metabolism / Nitrogen Metabolism Ec:3.5.1.1 Ec:3.5.1.38
   L-asparagine + H2O => L-aspartate + Ammonium  (cytosol)
   Genes: ERR2221251.contigs.RAST.CDS.2280

5. Aspartate Transaminase, EC 2.6.1.1
   2-Oxoglutarate + L-aspartate <=> L-glutamate + Oxaloacetate  (cytosol)
   Genes: ERR2221251.contigs.RAST.CDS.2039 or ERR2221251.contigs.RAST.CDS.1245

Genes: ERR2221251.contigs.RAST.CDS.416, ERR2221251.contigs.RAST.CDS.1205, ERR2221251.contigs.RAST.CDS.2039, ERR2221251.contigs.RAST.CDS.1245, ERR2221251.contigs.RAST.CDS.2280